Organism: Macrostomum lignano. Proteins placed by automatic annotation (unreviewed entries).

Member: molybdopterin synthase (EC 2.8.1.12). Genes: A0A1I8GKF3, A0A1I8H225, A0A1I8I7A9
  2 [molybdopterin-synthase sulfur-carrier protein]-C-terminal-Gly-aminoethanethioate + cyclic pyranopterin phosphate + H2O = molybdopterin + 2 [molybdopterin-synthase sulfur-carrier protein]-C-terminal Gly-Gly + 2 H(+) [RHEA:26333]
Member: molybdopterin molybdotransferase (EC 2.10.1.1); molybdopterin adenylyltransferase (EC 2.7.7.75). Genes: A0A1I8G0M2, A0A1I8J763, BOX15_Mlig033542g2 (A0A267FAE2), BOX15_Mlig033542g1 (A0A267H821)
  adenylyl-molybdopterin + molybdate = Mo-molybdopterin + AMP + H(+) [RHEA:35047]
  molybdopterin + ATP + H(+) = adenylyl-molybdopterin + diphosphate [RHEA:31331]
Member: GTP 3',8-cyclase (EC 4.1.99.22). Genes: A0A1I8H987, BOX15_Mlig002786g1 (A0A267E8G1)
  GTP + AH2 + S-adenosyl-L-methionine = (8S)-3',8-cyclo-7,8-dihydroguanosine 5'-triphosphate + 5'-deoxyadenosine + L-methionine + A + H(+) [RHEA:49576]
Member: cyclic pyranopterin monophosphate synthase (EC 4.6.1.17). Genes: A0A1I8H815, A0A1I8HB41
  (8S)-3',8-cyclo-7,8-dihydroguanosine 5'-triphosphate = cyclic pyranopterin phosphate + diphosphate [RHEA:49580]
Other members. Genes: A0A1I8FIM3, A0A1I8H4I1, BOX15_Mlig033542g3 (A0A267DJI8), BOX15_Mlig028743g1 (A0A267FN92), BOX15_Mlig018258g2 (A0A267H3N0)

Pathway: molybdopterin biosynthesis (cofactor biosynthesis) in Macrostomum lignano.
